A KEGG organism pathway
Organism: Facklamia hominis (Prokaryotes > Bacteria > Bacilli > Facklamia)
The steps and any description are KEGG's general ones. This genome's genes are matched to them by orthology.

Reactions
  L-Alanine <=> D-Alanine (R00401, EC 5.1.1.1). Catalysed by alanine racemase: alr (R0V13_00395).
  L-Aspartate <=> D-Aspartate (R00491, EC 5.1.1.13). Catalysed by aspartate racemase: R0V13_05575.
  D-Glutamate => UDP-N-acetylmuramoyl-L-alanyl-D-glutamate. ATP + UDP-N-acetylmuramoyl-L-alanine + D-Glutamate <=> ADP + Orthophosphate + UDP-N-acetylmuramoyl-L-alanyl-D-glutamate (R02783, EC 6.3.2.9). Catalysed by UDP-N-acetylmuramoylalanine--D-glutamate ligase: murD (R0V13_05945).
  L-Glutamate <=> D-Glutamate (R00260, EC 5.1.1.3). Catalysed by glutamate racemase: racE (R0V13_02880).
  D-Proline => 5-Aminopentanoate. 5-Aminopentanoate <=> D-Proline (R02825, EC 1.21.4.1). Catalysed by D-proline reductase (dithiol) PrdB: R0V13_03030.

Name of this pathway: D-Amino acid metabolism - Facklamia hominis
KEGG pathway fhm00470
Class: Metabolism > Metabolism of other amino acids
